Transport, extracellular in Dyella jiangningensis SBZ 3 12
Subsystem of EMBL GEMs Dyella jiangningensis SBZ 3 12, a genome-scale metabolic model of Dyella jiangningensis SBZ 3 12. It holds 46 reactions and 20 genes.
The model file names no subsystems; reactions are grouped by the subsystem or pathway that their identifiers have in BiGG, VMH, KEGG or MetaCyc, so a group may be only a fragment of its pathway.

1. Acetoacetate transport via proton symport
   Acetoacetate [extracellular space] + H+ [extracellular space] ⇌ Acetoacetate [cytosol] + H+ [cytosol]
   Genes: WP_038623438.1

2. Acetaldehyde reversible transport
   Acetaldehyde [extracellular space] ⇌ Acetaldehyde [cytosol]
   Genes: none (spontaneous)

3. 2 oxoglutarate reversible transport via symport
   2-Oxoglutarate [extracellular space] + H+ [extracellular space] ⇌ 2-Oxoglutarate [cytosol] + H+ [cytosol]
   Genes: WP_038622751.1

4. L alanine reversible transport via proton symport
   L-Alanine [extracellular space] + H+ [extracellular space] ⇌ L-Alanine [cytosol] + H+ [cytosol]
   Genes: WP_038617554.1

5. L arganine reversible transport via proton symport
   L-Arginine [extracellular space] + H+ [extracellular space] → L-Arginine [cytosol] + H+ [cytosol]
   Genes: WP_038619099.1

6. ARGtiDF
   L-Arginine [extracellular space] ⇌ L-Arginine [cytosol]
   Genes: WP_038624059.1

7. Butyrate transport via proton symport, reversible
   Butyrate (n-C4:0) [extracellular space] + H+ [extracellular space] ⇌ Butyrate (n-C4:0) [cytosol] + H+ [cytosol]
   Genes: WP_038623438.1

8. Benzoate transport (diffusion)
   Benzoate [extracellular space] ⇌ Benzoate [cytosol]
   Genes: none (spontaneous)

9. Choline transport via proton symport
   Choline [extracellular space] + H+ [extracellular space] ⇌ Choline [cytosol] + H+ [cytosol]

10. CO2 transporter via diffusion
   CO2 [extracellular space] ⇌ CO2 [cytosol]
   Genes: none (spontaneous)

11. Deoxyadenosine transport in via proton symport
   Deoxyadenosine [extracellular space] + H+ [extracellular space] → Deoxyadenosine [cytosol] + H+ [cytosol]
   Genes: WP_081804234.1

12. Deoxycytidine transport in via proton symport
   Deoxycytidine [extracellular space] + H+ [extracellular space] → Deoxycytidine [cytosol] + H+ [cytosol]
   Genes: WP_081804234.1

13. Deoxyguanosine transport in via proton symport
   Deoxyguanosine [extracellular space] + H+ [extracellular space] → Deoxyguanosine [cytosol] + H+ [cytosol]
   Genes: WP_081804234.1

14. Deoxyinosine transport in via proton symport
   Deoxyinosine [extracellular space] + H+ [extracellular space] → Deoxyinosine [cytosol] + H+ [cytosol]
   Genes: WP_081804234.1

15. Deoxyribose transport via ABC system
   ATP [cytosol] + H2O [cytosol] + Deoxyribose [extracellular space] → ADP [cytosol] + H+ [cytosol] + Phosphate [cytosol] + Deoxyribose [cytosol]

16. Deoxyuridine transport in via proton symport
   Deoxyuridine [extracellular space] + H+ [extracellular space] → Deoxyuridine [cytosol] + H+ [cytosol]
   Genes: WP_081804234.1

17. L-fucose transport via proton symport
   L-Fucose [extracellular space] + H+ [extracellular space] ⇌ L-Fucose [cytosol] + H+ [cytosol]
   Genes: WP_038618106.1

18. D-glucose transport in via proton symport
   D-Glucose [extracellular space] + H+ [extracellular space] → D-Glucose [cytosol] + H+ [cytosol]
   Genes: WP_038621088.1 or WP_051595622.1

19. Glycine reversible transport via proton symport
   Glycine [extracellular space] + H+ [extracellular space] ⇌ Glycine [cytosol] + H+ [cytosol]
   Genes: WP_038617554.1

20. Guanosine transport in via proton symport
   Guanosine [extracellular space] + H+ [extracellular space] → Guanosine [cytosol] + H+ [cytosol]
   Genes: WP_081804234.1

21. H2O transport via diffusion
   H2O [extracellular space] ⇌ H2O [cytosol]
   Genes: WP_038623814.1 (can also be spontaneous)

22. H2St
   Hydrogen sulfide [extracellular space] ⇌ Hydrogen sulfide [cytosol]
   Genes: none (spontaneous)

23. L-idonate transport via proton symport, reversible, EC 3.6.3
   H+ [extracellular space] + L-Idonate [extracellular space] ⇌ H+ [cytosol] + L-Idonate [cytosol]

24. Potassium reversible transport  via proton symport
   H+ [extracellular space] + Potassium [extracellular space] → H+ [cytosol] + Potassium [cytosol]
   Genes: WP_038618909.1

25. Lactose transport via proton symport
   H+ [extracellular space] + Lactose [extracellular space] ⇌ H+ [cytosol] + Lactose [cytosol]

26. L lactate reversible transport via proton symport
   H+ [extracellular space] + L-Lactate [extracellular space] ⇌ H+ [cytosol] + L-Lactate [cytosol]
   Genes: WP_038615992.1

27. LYStiDF
   L-Lysine [extracellular space] ⇌ L-Lysine [cytosol]
   Genes: WP_038624059.1

28. Nicotinic acid transport
   Nicotinate [extracellular space] → Nicotinate [cytosol]

29. Sodium proton antiporter  HNA is 11
   Sodium [cytosol] + H+ [extracellular space] → H+ [cytosol] + Sodium [extracellular space]
   Genes: WP_081804420.1

30. Ammonia reversible transport
   Ammonium [extracellular space] ⇌ Ammonium [cytosol]
   Genes: none (spontaneous)

31. NO transport (diffusion)
   Nitric oxide [extracellular space] ⇌ Nitric oxide [cytosol]

32. O2 transport  diffusion
   O2 [extracellular space] ⇌ O2 [cytosol]
   Genes: none (spontaneous)

33. Phosphate reversible transport via symport
   H+ [extracellular space] + Phosphate [extracellular space] ⇌ H+ [cytosol] + Phosphate [cytosol]
   Genes: WP_038624533.1

34. Pantothenate sodium symporter
   Sodium [extracellular space] + (R)-Pantothenate [extracellular space] ⇌ Sodium [cytosol] + (R)-Pantothenate [cytosol]
   Genes: WP_081804604.1

35. L proline reversible transport via proton symport
   H+ [extracellular space] + L-Proline [extracellular space] ⇌ H+ [cytosol] + L-Proline [cytosol]
   Genes: WP_038615872.1 or WP_038622751.1

36. Putrescine transport in via proton symport, reversible
   H+ [extracellular space] + Putrescine [extracellular space] → H+ [cytosol] + Putrescine [cytosol]
   Genes: WP_038618593.1

37. Putrescine/ornithine antiporter
   Ornithine [cytosol] + Putrescine [extracellular space] ⇌ Putrescine [cytosol] + Ornithine [extracellular space]
   Genes: WP_038618593.1 or WP_038624756.1

38. Ornithine transport via diffusion
   Ornithine [extracellular space] ⇌ Ornithine [cytosol]
   Genes: WP_038624059.1

39. Pyridoxine transport via diffusion
   Pyridoxine [extracellular space] ⇌ Pyridoxine [cytosol]

40. Pyruvate transport in via proton symport
   H+ [extracellular space] + Pyruvate [extracellular space] ⇌ H+ [cytosol] + Pyruvate [cytosol]
   Genes: WP_038615992.1

41. SO4t4 2
   2 Sodium [extracellular space] + Sulfate [extracellular space] → 2 Sodium [cytosol] + Sulfate [cytosol]
   Genes: WP_038614919.1

42. Spermidine transport out via proton antiport
   Spermidine [cytosol] + H+ [extracellular space] → H+ [cytosol] + Spermidine [extracellular space]
   Genes: WP_038623143.1

43. Urea transport via facilitate diffusion
   Urea [extracellular space] ⇌ Urea [cytosol]

44. Uridine transport in via proton symport
   H+ [extracellular space] + Uridine [extracellular space] → H+ [cytosol] + Uridine [cytosol]
   Genes: WP_081804234.1

45. Xanthine reversible transport
   Xanthine [extracellular space] ⇌ Xanthine [cytosol]

46. Xanthosine transport in via proton symport
   H+ [extracellular space] + Xanthosine [extracellular space] ⇌ H+ [cytosol] + Xanthosine [cytosol]
   Genes: WP_081804234.1